Tricarboxylic acid cycle in Reyranella soli

Class: Carbohydrate metabolism. Proteins placed by automatic annotation (unreviewed entries).

Sub-pathway: succinate from succinyl-CoA (ligase route)
Step 1 of 1: succinate--CoA ligase (ADP-forming) (EC 6.2.1.5); succinate--CoA ligase (GDP-forming) (EC 6.2.1.4). Genes: sucD (RSO01_70080, A0A512NLN0)
  succinate + ATP + CoA = succinyl-CoA + ADP + phosphate [RHEA:17661]
  GTP + succinate + CoA = succinyl-CoA + GDP + phosphate [RHEA:22120]
Step 1 of 1: succinate--CoA ligase (ADP-forming) (EC 6.2.1.5); succinate--CoA ligase (GDP-forming) (EC 6.2.1.4); malate--CoA ligase (EC 6.2.1.9). Genes: sucC (RSO01_70090, A0A512NLM4)
  succinate + ATP + CoA = succinyl-CoA + ADP + phosphate [RHEA:17661]
  GTP + succinate + CoA = succinyl-CoA + GDP + phosphate [RHEA:22120]
  (S)-malate + ATP + CoA = (S)-malyl-CoA + ADP + phosphate [RHEA:26193]

Sub-pathway: fumarate from succinate (eukaryal route)
Step 1 of 1: succinate dehydrogenase (EC 1.3.5.1). Genes: sdhB (RSO01_78330, A0A512NP00), sdhA (RSO01_78340, A0A512NP01)
  a quinone + succinate = fumarate + a quinol [RHEA:40523]

Sub-pathway: (S)-malate from fumarate
Step 1 of 1: fumarate hydratase (EC 4.2.1.2). Genes: fumC2 (RSO01_89630, A0A512NS80)
  (S)-malate = fumarate + H2O [RHEA:12460]

Sub-pathway: oxaloacetate from (S)-malate (quinone route)
Step 1 of 1: malate dehydrogenase (quinone) (EC 1.1.5.4). Genes: mqo (RSO01_93400, A0A512NT97)
  (S)-malate + a quinone = a quinol + oxaloacetate [RHEA:46012]

Sub-pathway: isocitrate from oxaloacetate
Step 1 of 2: citrate synthase (unknown stereospecificity) (EC 2.3.3.16); citrate (Si)-synthase (EC 2.3.3.1). Genes: RSO01_12680 (A0A512N538), RSO01_20420 (A0A512N7B7)
  oxaloacetate + acetyl-CoA + H2O = citrate + CoA + H(+) [RHEA:16845]
Step 2 of 2: aconitate hydratase (EC 4.2.1.3); 2-methylisocitrate dehydratase (EC 4.2.1.99). Genes: acnA (RSO01_65350, A0A512NK93)
  citrate = D-threo-isocitrate [RHEA:10336]
  (2S,3R)-3-hydroxybutane-1,2,3-tricarboxylate = 2-methyl-cis-aconitate + H2O [RHEA:17941]

Not placed at a step:
Other members. Genes: RSO01_07790 (A0A512N3U7), RSO01_12670 (A0A512N637), cisZ (RSO01_21630, A0A512N7N7), RSO01_78350 (A0A512NP07)
